A KEGG organism pathway
Organism: Heliomicrobium modesticaldum (Prokaryotes > Bacteria > Clostridia > Heliomicrobium)
The steps and any description are KEGG's general ones. This genome's genes are matched to them by orthology.

Reactions:
1-Phosphatidyl-D-myo-inositol => Inositol 1-phosphate. 1-Phosphatidyl-D-myo-inositol + H2O <=> Inositol 1-phosphate + 1,2-Diacyl-sn-glycerol (R03332, EC 3.1.4.3). Catalysed by phospholipase C: HM1_3138.

The pathway described above: Inositol phosphate metabolism - Heliomicrobium modesticaldum
KEGG pathway hmo00562
Class: Metabolism > Carbohydrate metabolism
